Butanoate metabolism in Acidaminococcus intestini RyC-MR95

Class: Lipid metabolism. Proteins placed by automatic annotation (unreviewed entries).

Member. Genes: Acin_0907 (G4Q5N3)
  butanoate + acetyl-CoA = butanoyl-CoA + acetate [RHEA:30071]
Other members. Genes: paaH (Acin_0721, G4Q4P3), paaH (Acin_1270, G4Q8R2)
